Organism: Macaca mulatta

Ligands in cell-cell communication lists:
- IL13 (Interleukin-13): listed by ConnectomeDB2025; inferred from the human pair; PMID 11709756
- IL4 (Interleukin-4): listed by ConnectomeDB2025; inferred from the human pair; PMID 11786020, 7918378

Receptor: IL4R